Carbohydrate-active enzymes of one genome, by CAZy family (locus or protein name [GenBank protein]).
Glycoside Hydrolases (GH) in 20 proteins; GlycosylTransferases (GT) in 22 proteins; Carbohydrate Esterases (CE) in 2 proteins; Auxiliary Activitys (AA) in 1 proteins; Carbohydrate-Binding Modules (CBM) in 10 proteins

GH1
  WP7W18E02_23820 [BBS87485.1]
GH2
  WP7W18E02_19000 (LacZ) [BBS87003.1]
  WP7W18E02_02150 (LacZ) [BBS85318.1]
  WP7W18E02_41280 [BBS89231.1]
GH5
  WP7W18E02_07720 [BBS85875.1]
GH8
  WP7W18E02_06020 (BcsZ) [BBS85705.1]
GH9
  WP7W18E02_11740 [BBS86277.1]
GH13
  WP7W18E02_23570 [BBS87460.1]
  WP7W18E02_05230 (TreC) [BBS85626.1]
GH18+CBM5+CBM5
  WP7W18E02_33470 [BBS88450.1]
GH19+CBM5
  WP7W18E02_22170 [BBS87320.1]
GH20
  WP7W18E02_28510 [BBS87954.1]
GH23
  WP7W18E02_36530 [BBS88756.1]
  WP7W18E02_19490 [BBS87052.1]
GH63
  WP7W18E02_11570 [BBS86260.1]
GH77
  WP7W18E02_06430 (MalQ) [BBS85746.1]
GH102
  WP7W18E02_22000 (MltA) [BBS87303.1]
GHnc
  WP7W18E02_21210 [BBS87224.1]
GT2
  WP7W18E02_14150 (WbyL) [BBS86518.1]
  WP7W18E02_33680 [BBS88471.1]
  WP7W18E02_08910 [BBS85994.1]
  WP7W18E02_26780 [BBS87781.1]
GT2+GT2
  WP7W18E02_26670 [BBS87770.1]
GT4
  WP7W18E02_26690 [BBS87772.1]
GT4+CE4
  WP7W18E02_41610 [BBS89264.1]
GT5
  WP7W18E02_36660 (GlgA) [BBS88769.1]
GT9
  WP7W18E02_01190 (RfaF) [BBS85222.1]
GT19
  WP7W18E02_31680 (LpxB) [BBS88271.1]
GT25
  WP7W18E02_41590 [BBS89262.1]
GT51
  WP7W18E02_26460 (PbpC) [BBS87749.1]
  WP7W18E02_34650 (MrcB) [BBS88568.1]
  WP7W18E02_10940 (MrcA) [BBS86197.1]
  WP7W18E02_20130 (MtgA) [BBS87116.1]
GT104
  WP7W18E02_10670 [BBS86170.1]
GT107+GT107
  WP7W18E02_26850 (WcbA) [BBS87788.1]
GT119
  WP7W18E02_04760 (FtsW) [BBS85579.1]
  WP7W18E02_10400 (MrdB) [BBS86143.1]
GT121
  WP7W18E02_41600 [BBS89263.1]
GT124
  WP7W18E02_14080 [BBS86511.1]
GTnc
  WP7W18E02_26770 [BBS87780.1]
CE11
  WP7W18E02_04820 (LpxC) [BBS85585.1]
AA10+CBM73
  WP7W18E02_05860 [BBS85689.1]
CBM34+GH13
  WP7W18E02_01590 [BBS85262.1]
CBM50
  WP7W18E02_33970 [BBS88500.1]
  WP7W18E02_40790 [BBS89182.1]
CBM50+CBM50
  WP7W18E02_35360 (NlpD) [BBS88639.1]
CBM73+GH18+CBM5
  WP7W18E02_07950 [BBS85898.1]
CBMnc
  WP7W18E02_00300 [BBS85133.1]

This is Aeromonas media WP7-W18-ESBL-02.